# Ribosome biogenesis in eukaryotes - Pistacia vera (pistachio)
KEGG pathway pvy03008
Organism: Pistacia vera (pistachio) (Eukaryotes > Plants > Eudicots > Sumac family)
Derived from the reference map by orthology, which does not show that the pathway is active here.
Class: Genetic Information Processing > Translation

Ribosomes are the cellular factories responsible for making proteins. In eukaryotes, ribosome biogenesis involves the production and correct assembly of four rRNAs and about 80 ribosomal proteins. It requires hundreds of factors not present in the mature particle. In the absence of these proteins, ribosome biogenesis is stalled and cell growth is terminated even under optimal growth conditions. The primary pre-rRNA transcript is assembled into the 90S pre-ribosome, which contains both 40S and 60S assembly factors. Within this complex, the pre-rRNA is cleaved. pre-60S ribosomes are subjected to several sequential processing steps in the nucleoplasm involving numerous assembly intermediates before it is exported to the cytoplasm and matured into the 60S ribosomal subunit. The pre-40S ribosome is matured to the small ribosomal subunit in the cytoplasm by cleavage.

## Genes
116117636: casein kinase II subunit beta-1-like isoform X1 [K03115]
116122723: putative casein kinase II subunit beta-4 [K03115]
116135926: putative casein kinase II subunit beta-4 [K03115]
116111355: casein kinase II subunit alpha [K03097; EC 2.7.11.1]
116129024: LOW QUALITY PROTEIN: casein kinase II subunit alpha-2-like [K03097; EC 2.7.11.1]
116146975: casein kinase II subunit alpha-2 [K03097; EC 2.7.11.1]
116113042: nucleolar protein 6 [K14544]
116113098: nucleolar protein 6-like [K14544]
116121634: WD repeat-containing protein 43 [K14546]
116122875: WD repeat-containing protein 43 isoform X1 [K14546]
116139871: WD repeat-containing protein PCN-like [K14548]
116139872: WD repeat-containing protein PCN-like [K14548]
116108808: protein SLOW WALKER 1 [K14549]
116124298: WD repeat-containing protein 75 isoform X1 [K14552]
116116918: U3 small nucleolar RNA-associated protein 18 homolog [K14553]
116116927: U3 small nucleolar RNA-associated protein 18 homolog [K14553]
116122144: U3 small nucleolar RNA-associated protein 21 homolog isoform X1 [K14554]
116125559: LOW QUALITY PROTEIN: transducin beta-like protein 3 [K14555]
116139324: WD repeat-containing protein 3 [K14556]
116129186: U3 small nucleolar RNA-associated protein 6 homolog [K14557]
116142909: U3 small nucleolar RNA-associated protein 6 homolog [K14557]
116123592: periodic tryptophan protein 2 [K14558]
116137980: topless-related protein 4 [K14558]
116135606: U3 small nucleolar ribonucleoprotein protein MPP10 isoform X1 [K14559]
116144326: U3 small nucleolar ribonucleoprotein protein IMP3 [K14560]
116119167: U3 small nucleolar ribonucleoprotein protein IMP4 [K14561]
116129257: U3 small nucleolar ribonucleoprotein protein IMP4-like [K14561]
116130809: probable mediator of RNA polymerase II transcription subunit 36b [K14563; EC 2.1.1.-]
116111546: nucleolar protein 56-like [K14564]
116122062: probable nucleolar protein 5-2 [K14565]
116146537: probable nucleolar protein 5-2 [K14565]
116109807: NHP2-like protein 1 [K12845]
116142486: 13 kDa ribonucleoprotein-associated protein-like [K12845]
116110544: H/ACA ribonucleoprotein complex subunit 4-like [K11131; EC 5.4.99.-]
116114001: H/ACA ribonucleoprotein complex subunit 4-like [K11131; EC 5.4.99.-]
116119583: H/ACA ribonucleoprotein complex subunit 4-like [K11131; EC 5.4.99.-]
116121168: H/ACA ribonucleoprotein complex subunit 4-like [K11131; EC 5.4.99.-]
116115272: H/ACA ribonucleoprotein complex subunit 2-like protein [K11129]
116123089: putative H/ACA ribonucleoprotein complex subunit 1-like protein 1 [K11128]
116143159: H/ACA ribonucleoprotein complex subunit 3-like protein [K11130]
116136939: rRNA-processing protein FCF1 homolog [K14566]
116114139: U3 small nucleolar RNA-associated protein 14 homolog [K14567]
116143049: ribosomal RNA small subunit methyltransferase nep-1-like [K14568; EC 2.1.1.260]
116124824: ribosome biogenesis protein bms1 isoform X1 [K14569]
116108302: RNA cytidine acetyltransferase 1-like [K14521; EC 2.3.1.-]
116118629: probable RNA 3'-terminal phosphate cyclase-like protein [K11108]
116108257: ribonucleases P/MRP protein subunit POP1 isoform X1 [K01164; EC 3.1.26.5]
116132613: ribonucleases P/MRP protein subunit POP1-like isoform X1 [K01164; EC 3.1.26.5]
116129449: uncharacterized protein LOC116129449 isoform X1 [K03538; EC 3.1.26.5]
116115274: probable ribonuclease P/MRP protein subunit POP5 [K03537; EC 3.1.26.5]
116134660: uncharacterized protein LOC116134660 isoform X1 [K03539; EC 3.1.26.5]
116106359: small RNA degrading nuclease 5 [K14570; EC 3.1.-.-]
116111581: small RNA degrading nuclease 3 isoform X1 [K14570; EC 3.1.-.-]
116141135: small RNA degrading nuclease 3-like [K14570; EC 3.1.-.-]
116128694: oligoribonuclease isoform X1 [K13288; EC 3.1.-.-]
116128666: 5'-3' exoribonuclease 3 isoform X1 [K12619; EC 3.1.13.-]
116135922: nucleolar GTP-binding protein 1 [K06943]
116141364: nucleolar GTP-binding protein 1-like [K06943]
116142835: nuclear/nucleolar GTPase 2 [K14537]
116136816: guanine nucleotide-binding protein-like NSN1 [K14538]
116109825: cell division control protein 48 homolog [K14571]
